MapMan bin: Lipid metabolism > lipid trafficking > endoplasmic reticulum-plastid lipid transfer > lipid trafficking cofactor (TGD4)
Species: Lonicera japonica
Database: MapMan bin assignment (PLAZA 5.0)
Identifier: 5.8.2.3
Parent bin: Lipid metabolism > lipid trafficking > endoplasmic reticulum-plastid lipid transfer

Genes assigned to this bin (1):
- Lj6C702G8
